sucrose degradation III (sucrose invertase)

Organism: Arabidopsis lyrata
Source: AlyrataCyc enzyme list, placed on PMN pathways by enzyme name (computationally predicted pathway/genome database)

Reaction steps:
1. sucrose + H2O => β-D-fructofuranose + D-glucopyranose (EC 3.2.1.26, 3.2.1.48; 3.2.1.48-RXN)
   no enzyme is linked to this step in the database
2. D-glucopyranose + ATP => D-glucopyranose 6-phosphate + ADP + H+ (EC 2.7.1.1, 2.7.1.2; GLUCOKIN-RXN)
   enzyme: hexokinase, encoded by AL7G21650, AL7G23310, AL3G48360, AL3G33720, AL1G54260, AL1G58100, AL7G24540
   enzyme: glucokinase, encoded by AL7G12830
3. α-D-glucose 6-phosphate <=> β-D-fructofuranose 6-phosphate (EC 5.3.1.9; PGLUCISOM-RXN)
   enzyme: glucose-6-phosphate isomerase, encoded by AL1G53360, AL7G28580
4. β-D-fructofuranose + ATP => H+ + β-D-fructofuranose 6-phosphate + ADP (EC 2.7.1.4; FRUCTOKINASE-RXN)
   enzyme: fructokinase, encoded by AL7G12830, AL7G23310, AL6G44092, AL3G33720, AL2G28290, AL2G19840, AL2G24240, AL5G35100, AL5G41390, AL5G35110, AL8G29990, AL1G15980, AL1G54260, AL8G26120, AL1G15970, AL1G58100, AL4G26640
   follows step 1

Genes (22): AL7G21650, AL7G12830, AL7G23310, AL3G48360, AL3G33720, AL1G54260, AL1G58100, AL7G24540, AL1G53360, AL7G28580, AL6G44092, AL2G28290, AL2G19840, AL2G24240, AL5G35100, AL5G41390, AL5G35110, AL8G29990, AL1G15980, AL8G26120, AL1G15970, AL4G26640

Identifier: PWY-621
Synonyms: sucrose mobilization
Pathway class: Sucrose Degradation
Part of: superpathway of sucrose and starch metabolism I (non-photosynthetic tissue)
Evidence in the reference record: computational

Summary (from the reference record of this pathway):
In plants, sucrose is cleaved by either invertase or sucrose synthase. Invertase activity is found in the cytoplasm, vacuole, and apoplast, whereas sucrose cleavage by sucrose synthase is only found in the cytoplasm. Hexoses derived from sucrose degradation are used to meet the energy and substrate requirements for plant growth or are used in the synthesis of fructans, starch, and cellulose.
